Phenylalanine, tyrosine and tryptophan biosynthesis (Aromatic amino acids) in Aspergillus oryzae
Subsystem of Aory_draft (panAsp-GEM), a genome-scale metabolic model of Aspergillus oryzae. It holds 91 reactions and 67 genes.

1. Phospho-2-dehydro-3-deoxyheptonate aldolase, EC 2.5.1.54
   D-erythrose 4-phosphate + phosphoenolpyruvate → 2-dehydro-3-deoxy-D-arabino-heptonate 7-phosphate + phosphate  (cytosol)
   Genes: AO090103000206

2. 3-dehydroquinate synthase, EC 4.2.3.4
   2-dehydro-3-deoxy-D-arabino-heptonate 7-phosphate → 3-dehydroquinate + phosphate  (cytosol)
   Genes: AO090011000715

3. 3-dehydroquinate dehydratase, EC 4.2.1.10
   3-dehydroquinate → 3-dehydroshikimate  (cytosol)
   Genes: AO090005001069

4. 3-dehydroquinate synthase, EC 1.1.1.25
   3-dehydroshikimate + NADPH → shikimate + NADP(+)  (cytosol)
   Genes: AO090011000715

5. Prephenate dehydrogenase, EC 1.3.1.13
   prephenate + NADP(+) → 3-(4-hydroxyphenyl)pyruvate + CO2 + NADPH  (cytosol)
   Genes: AO090102000139

6. Aspartate transaminase, EC 2.6.1.1
   3-(4-hydroxyphenyl)pyruvate + L-glutamate ⇌ 2-oxoglutarate + L-tyrosine  (cytosol)
   Genes: AO090038000442

7. Aromatic-amino-acid transaminase, EC 2.6.1.57
   L-glutamate + keto-phenylpyruvate ⇌ 2-oxoglutarate + L-phenylalanine  (cytosol)
   Genes: AO090010000668

8. Aromatic-amino-acid transaminase, EC 2.6.1.57
   L-glutamate + keto-phenylpyruvate ⇌ 2-oxoglutarate + L-phenylalanine  (cytosol)
   Genes: AO090020000363

9. Aromatic-amino-acid transaminase, EC 2.6.1.57
   L-glutamate + keto-phenylpyruvate ⇌ 2-oxoglutarate + L-phenylalanine  (cytosol)
   Genes: AO090005000749

10. Kynurenine aminotransferase, EC 2.6.1.7
   2-oxoglutarate + L-kynurenine → 4-(2-Aminophenyl)-2,4-dioxobutanoate + L-glutamate  (cytosol)
   Genes: AO090023000988

11. Phenylalanine ammonia-lyase, EC 4.3.1.5
   L-phenylalanine → cinnamate + NH3  (cytosol)
   Genes: AO090010000631

12. Phenylalanine ammonia-lyase, EC 4.3.1.5
   L-phenylalanine → cinnamate + NH3  (cytosol)
   Genes: AO090010000757

13. Phenylalanine ammonia-lyase, EC 4.3.1.5
   L-phenylalanine → cinnamate + NH3  (cytosol)
   Genes: AO090010000757

14. Phenylalanine ammonia-lyase, EC 4.3.1.5
   L-phenylalanine → cinnamate + NH3  (cytosol)
   Genes: AO090010000405

15. Phenylalanyl-tRNA synthetase, EC 6.1.1.20
   ATP + L-phenylalanine + transfer RNA → AMP + L-phenylalanyl-tRNA(Phe) + diphosphate  (cytosol)
   Genes: AO090010000427 and AO090012000624 and AO090023000692

16. Tyrosyl-tRNA synthetase, EC 6.1.1.1
   ATP + transfer RNA + L-tyrosine → AMP + L-tyrosyl-tRNA(Tyr) + diphosphate  (cytosol)
   Genes: AO090038000224

17. 4-hydroxyphenylpyruvate dioxygenase, EC 1.13.11.27
   3-(4-hydroxyphenyl)pyruvate + oxygen → CO2 + homogentisate  (cytosol)
   Genes: AO090103000180

18. Homogentisate 1,2-dioxygenase, EC 1.13.11.5
   homogentisate + oxygen → 4-maleylacetoacetate  (cytosol)
   Genes: AO090038000167

19. Maleylacetoacetate isomerase, EC 5.2.1.2
   4-maleylacetoacetate → 4-fumarylacetoacetate  (cytosol)
   Genes: AO090005000476

20. Fumarylacetoacetate hydrolase, EC 3.7.1.2
   4-fumarylacetoacetate → acetoacetate + fumarate  (cytosol)
   Genes: AO090026000019

21. Homogentisate 1,2-dioxygenase, EC 1.13.11.5
   homogentisate + oxygen → 4-maleylacetoacetate  (cytosol)
   Genes: AO090026000216

22. 4-hydroxyphenylpyruvate dioxygenase, EC 1.13.11.27
   3-(4-hydroxyphenyl)pyruvate + oxygen → CO2 + homogentisate  (cytosol)
   Genes: AO090120000438

23. 4-hydroxyphenylpyruvate dioxygenase, EC 1.13.11.27
   3-(4-hydroxyphenyl)pyruvate + oxygen → CO2 + homogentisate  (cytosol)
   Genes: AO090001000740

24. 4-hydroxyphenylpyruvate dioxygenase, EC 1.13.11.27
   3-(4-hydroxyphenyl)pyruvate + oxygen → CO2 + homogentisate  (cytosol)
   Genes: AO090001000555

25. 4-hydroxyphenylpyruvate dioxygenase, EC 1.13.11.27
   3-(4-hydroxyphenyl)pyruvate + oxygen → CO2 + homogentisate  (cytosol)
   Genes: AO090113000170

26. 3-dehydroquinate synthase, EC 2.7.1.71
   ATP + shikimate → ADP + shikimate 3-phosphate  (cytosol)
   Genes: AO090011000715

27. 3-dehydroquinate synthase, EC 2.5.1.19
   phosphoenolpyruvate + shikimate 3-phosphate → 5-O-(1-carboxyvinyl)-3-phosphoshikimate + phosphate  (cytosol)
   Genes: AO090011000715

28. Chorismate synthase, EC 4.2.3.5
   5-O-(1-carboxyvinyl)-3-phosphoshikimate → chorismate + phosphate  (cytosol)
   Genes: AO090102000633

29. Anthranilate synthase, EC 4.1.3.27
   chorismate + L-glutamine → anthranilate + L-glutamate + pyruvate  (cytosol)
   Genes: AO090010000218 and AO090023000520 and AO090038000528

30. Anthranilate phosphoribosyltransferase, EC 2.4.2.18
   anthranilate + 5-phospho-alpha-D-ribose 1-diphosphate → N-(5-phospho-D-ribosyl)anthranilate + diphosphate  (cytosol)
   Genes: AO090038000108

31. Phosphoribosylanthranilate isomerase, EC 5.3.1.24
   N-(5-phospho-D-ribosyl)anthranilate → 1-(2-carboxyphenylamino)-1-deoxy-D-ribulose 5-phosphate  (cytosol)
   Genes: AO090010000218

32. Phosphoribosylanthranilate isomerase, EC 4.1.1.48
   1-(2-carboxyphenylamino)-1-deoxy-D-ribulose 5-phosphate → CO2 + 1-(indol-3-yl)glycerol 3-phosphate  (cytosol)
   Genes: AO090010000218

33. Tryptophan synthetase, EC 4.2.1.20
   1-(indol-3-yl)glycerol 3-phosphate + L-serine → D-glyceraldehyde 3-phosphate + L-tryptophan  (cytosol)
   Genes: AO090009000675

34. Tryptophan 2,3-dioxygenase, EC 1.13.11.11
   oxygen + L-tryptophan → L-formylkynurenine  (cytosol)
   Genes: AO090026000022

35. Formamidase, EC 3.5.1.9
   L-formylkynurenine → formate + L-kynurenine  (cytosol)
   Genes: AO090010000034

36. Kynureninase, EC 3.7.1.3
   L-kynurenine → L-alanine + anthranilate  (cytosol)
   Genes: AO090023000854

37. Kynureninase, EC 3.7.1.3
   L-kynurenine → L-alanine + anthranilate  (cytosol)
   Genes: AO090026000651

38. Tryptophan 2,3-dioxygenase, EC 1.13.11.11
   oxygen + L-tryptophan → L-formylkynurenine  (cytosol)
   Genes: AO090102000234

39. Aromatic-L-amino-acid decarboxylase, EC 4.1.1.28
   L-tryptophan → CO2 + tryptamine  (cytosol)
   Genes: AO090003000401

40. Aromatic-L-amino-acid decarboxylase, EC 4.1.1.28
   L-tryptophan → CO2 + tryptamine  (cytosol)
   Genes: AO090005000838

41. Aromatic-L-amino-acid decarboxylase, EC 4.1.1.28
   L-tryptophan → CO2 + tryptamine  (cytosol)
   Genes: AO090009000285

42. Aromatic-L-amino-acid decarboxylase, EC 4.1.1.28
   L-tryptophan → CO2 + tryptamine  (cytosol)
   Genes: AO090009000215

43. Tryptophan-tRNA synthetase, EC 6.1.1.2
   ATP + transfer RNA + L-tryptophan → AMP + diphosphate + L-tryptophanyl-tRNA(Trp)  (cytosol)
   Genes: AO090102000566

44. Chorismate mutase, EC 5.4.99.5
   chorismate → prephenate  (cytosol)
   Genes: AO090003000703

45. Prephenate dehydrogenase, EC 1.3.1.12
   NAD(+) + prephenate → 3-(4-hydroxyphenyl)pyruvate + CO2 + NADH  (cytosol)
   Genes: AO090102000139

46. Prephenate dehydratase, EC 4.2.1.51
   prephenate → CO2 + keto-phenylpyruvate  (cytosol)
   Genes: AO090003000607

47. 3-dehydroquinate synthase, EC 4.2.1.10
   3-dehydroquinate → 3-dehydroshikimate  (cytosol)
   Genes: AO090011000715

48. Quinate dehydrogenase, EC 1.1.1.24
   NAD(+) + quinate ⇌ 3-dehydroquinate + NADH  (cytosol)
   Genes: AO090001000426

49. Phospho-2-dehydro-3-deoxyheptonate aldolase, EC 2.5.1.54
   D-erythrose 4-phosphate + phosphoenolpyruvate → 2-dehydro-3-deoxy-D-arabino-heptonate 7-phosphate + phosphate  (cytosol)
   Genes: AO090103000206

50. Phospho-2-dehydro-3-deoxyheptonate aldolase, EC 2.5.1.54
   D-erythrose 4-phosphate + phosphoenolpyruvate → 2-dehydro-3-deoxy-D-arabino-heptonate 7-phosphate + phosphate  (cytosol)
   Genes: AO090038000268

51. Phospho-2-dehydro-3-deoxyheptonate aldolase, EC 2.5.1.54
   D-erythrose 4-phosphate + phosphoenolpyruvate → 2-dehydro-3-deoxy-D-arabino-heptonate 7-phosphate + phosphate  (cytosol)
   Genes: AO090026000314

52. Kynurenine 3-monooxygenase, EC 1.14.13.9
   L-kynurenine + NADPH + oxygen → 3-hydroxykynurenine + NADP(+)  (mitochondrion)
   Genes: AO090010000720

53. Kynureninase, EC 3.7.1.3
   3-hydroxykynurenine → L-alanine + 3-hydroxyanthranilate  (cytosol)
   Genes: AO090026000651

54. 3-Hydroxyanthranilate 3,4-dioxygenase, EC 1.13.11.6
   3-hydroxyanthranilate + oxygen → 2-amino-3-carboxymuconate semialdehyde  (cytosol)
   Genes: AO090005000639

55. 2-amino-3-carboxymuconate-6-semialdehyde decarboxylase, EC 4.1.1.45
   2-amino-3-carboxymuconate semialdehyde → 2-aminomuconic 6-semialdehyde + CO2  (cytosol)
   Genes: AO090102000470

56. Aminomuconate-semialdehyde dehydrogenase, EC 1.2.1.32
   2-aminomuconic 6-semialdehyde + NAD(+) → 2-aminomuconate + NADH  (cytosol)

57. 2-Aminomuconate-reductase, EC 1.5.1.-
   2-aminomuconate + NADPH → 2-oxoadipate + NH3 + NADP(+)  (cytosol)

58. 2-oxoglutarate dehydrogenase, EC 1.2.4.2
   2-oxoadipate + CoA → CO2 + glutaryl-CoA  (cytosol)
   Genes: AO090003001113

59. 2-amino-3-carboxymuconate-6-semialdehyde decarboxylase, EC 4.1.1.45
   2-amino-3-carboxymuconate semialdehyde → 2-aminomuconic 6-semialdehyde + CO2  (cytosol)
   Genes: AO090103000326

60. 2-amino-3-carboxymuconate-6-semialdehyde decarboxylase, EC 4.1.1.45
   2-amino-3-carboxymuconate semialdehyde → 2-aminomuconic 6-semialdehyde + CO2  (cytosol)
   Genes: AO090103000326

61. Kynureninase, EC 3.7.1.3
   3-hydroxykynurenine → L-alanine + 3-hydroxyanthranilate  (cytosol)
   Genes: AO090023000854

62. Peroxidase, EC 1.11.1.7
   hydrogen peroxide + L-phenylalanine → CO2 + 2-phenylacetamide  (mitochondrion)
   Genes: AO090010000470

63. Acetamidase, EC 3.5.1.4
   2-phenylacetamide → NH3 + phenylacetate  (cytosol)
   Genes: AO090103000082

64. Acetamidase, EC 3.5.1.4
   2-phenylacetamide → NH3 + phenylacetate  (cytosol)
   Genes: AO090012001004

65. Acetamidase, EC 3.5.1.4
   2-phenylacetamide → NH3 + phenylacetate  (cytosol)
   Genes: AO090120000210

66. Acetamidase, EC 3.5.1.4
   2-phenylacetamide → NH3 + phenylacetate  (cytosol)
   Genes: AO090012000752

67. Acetamidase, EC 3.5.1.4
   indole-3-acetamide → indole-3-acetate + NH3  (cytosol)
   Genes: AO090103000082

68. Acetamidase, EC 3.5.1.4
   indole-3-acetamide → indole-3-acetate + NH3  (cytosol)
   Genes: AO090012001004

69. Acetamidase, EC 3.5.1.4
   indole-3-acetamide → indole-3-acetate + NH3  (cytosol)
   Genes: AO090120000210

70. Acetamidase, EC 3.5.1.4
   indole-3-acetamide → indole-3-acetate + NH3  (cytosol)
   Genes: AO090012000752

71. Diamine transaminase, EC 2.6.1.29
   acetyl-CoA + spermidine → N1-acetylspermidine + CoA  (cytosol)
   Genes: AO090038000543

72. Polyamine oxidase, EC 1.5.3.11
   N1-acetylspermidine + oxygen → 3-aminopropanal + N-acetylputrescine + hydrogen peroxide  (cytosol)
   Genes: AO090020000646

73. Polyamine oxidase, EC 1.5.3.11
   N-acetylputrescine + oxygen → 3-aminopropanal + 4-aminobutanal + hydrogen peroxide  (cytosol)
   Genes: AO090020000646

74. Polyamine oxidase, EC 1.5.3.11
   N-acetylputrescine + oxygen → 3-aminopropanal + 4-aminobutanal + hydrogen peroxide  (cytosol)
   Genes: AO090020000646

75. Polyamine oxidase, EC 1.5.3.11
   N1-acetylspermidine + oxygen → 3-aminopropanal + N-acetylputrescine + hydrogen peroxide  (cytosol)
   Genes: AO090020000646

76. Aryl-alcohol dehydrogenase, EC 1.1.1.90
   NADH + phenylacetaldehyde ⇌ NAD(+) + 2-phenylethanol  (cytosol)
   Genes: AO090120000133

77. Aryl-alcohol dehydrogenase, EC 1.1.1.90
   NADH + phenylacetaldehyde ⇌ NAD(+) + 2-phenylethanol  (mitochondrion)
   Genes: AO090120000133

78. Aryl-alcohol dehydrogenase, EC 1.1.1.90
   NADH + phenylacetaldehyde ⇌ NAD(+) + 2-phenylethanol  (mitochondrion)
   Genes: AO090120000133

79. Formamidase, EC 3.5.1.49
   formamide + H2O → formate + NH3  (cytosol)
   Genes: AO090010000034

80. Catalase, EC 1.11.1.6
   2 hydrogen peroxide → 2 H2O + oxygen  (compartment p)
   Genes: AO090011000820

81. Catalase, EC 1.11.1.6
   2 hydrogen peroxide → 2 H2O + oxygen  (compartment p)
   Genes: AO090023000764

82. Catalase, EC 1.11.1.6
   2 hydrogen peroxide → 2 H2O + oxygen  (compartment p)
   Genes: AO090005000719

83. Catalase, EC 1.11.1.6
   2 hydrogen peroxide → 2 H2O + oxygen  (compartment p)
   Genes: AO090011000931

84. Catalase, EC 1.11.1.6
   2 hydrogen peroxide → 2 H2O + oxygen  (mitochondrion)
   Genes: AO090011000931

85. Peroxidase, EC 1.11.1.6
   2 hydrogen peroxide → 2 H2O + oxygen  (mitochondrion)
   Genes: AO090010000470

86. Catalase, EC 1.11.1.6
   2 hydrogen peroxide → 2 H2O + oxygen  (cytosol)
   Genes: AO090023000367

87. Catalase, EC 1.11.1.6
   2 hydrogen peroxide → 2 H2O + oxygen  (cytosol)
   Genes: AO090001000150

88. Catalase, EC 1.11.1.6
   2 hydrogen peroxide → 2 H2O + oxygen  (extracellular space)
   Genes: AO090023000367

89. Catalase, EC 1.11.1.6
   2 hydrogen peroxide → 2 H2O + oxygen  (extracellular space)
   Genes: AO090001000150

90. Glutaryl-CoA dehydrogenase, EC 1.3.99.7
   FAD + glutaryl-CoA → CO2 + crotonoyl-CoA + FADH2  (mitochondrion)
   Genes: AO090102000252

91. Tyrosyl-tRNA synthetase, EC 6.1.1.1
   ATP + transfer RNA + L-tyrosine → AMP + L-tyrosyl-tRNA(Tyr) + diphosphate  (mitochondrion)
   Genes: AO090012000274

Genes: AO090103000206, AO090038000268, AO090026000314, AO090011000715, AO090005001069, AO090001000426, AO090102000633, AO090010000218, AO090023000520, AO090038000528, AO090038000108, AO090009000675, AO090026000022, AO090102000234, AO090003000401, AO090005000838, AO090009000285, AO090009000215, AO090010000034, AO090023000854, AO090026000651, AO090010000720, AO090005000639, AO090102000470, AO090103000326, AO090003000703, AO090102000139, AO090003000607, AO090010000668, AO090020000363, AO090005000749, AO090038000442, AO090103000180, AO090120000438, AO090001000740, AO090001000555, AO090113000170, AO090038000167, AO090026000216, AO090005000476, AO090026000019, AO090010000631, AO090010000757, AO090010000405, AO090010000470, AO090103000082, AO090012001004, AO090120000210, AO090012000752, AO090038000543, AO090020000646, AO090023000988, AO090120000133, AO090011000820, AO090023000764, AO090005000719, AO090011000931, AO090023000367, AO090001000150, AO090003001113, AO090102000252, AO090038000224, AO090012000274, AO090102000566, AO090010000427, AO090012000624, AO090023000692